One subsystem of 1206720.4 (emmamglass/ProbioticsAndWomensHealth), a genome-scale metabolic model of Nocardia aobensis NBRC 100429: 31 reactions and 28 genes.
The model file names no subsystems; reactions are grouped by the subsystem or pathway that their identifiers have in BiGG, VMH, KEGG or MetaCyc, so a group may be only a fragment of its pathway.
Identifiers like rhi:NGR_c25690 are KEGG genes, often of other species, which seem to stand in for this genome's matching genes.

reaction | equation | compartment | EC | gene rule | PMID
Trichloroethanol:NAD+ oxidoreductase | Chloral hydrate + NADH + H+ <-> Trichloroethanol + H2O + NAD | cytosol | 1.1.1.1 | rhi:NGR_c25690 or fri:FraEuI1c_4356 or pasa:BAOM_3704 or nfa:NFA_38820 or nno:NONO_c61490 or nno:NONO_c20190 or gta:BCM27_12880 or nno:NONO_c31650 or dsy:DSY3044 or lil:LA_3354 or lpl:lp_0082 or hee:hmeg3_11490 or aswu:HUW51_13725 or bpe:BP0777 or ret:RHE_CH00460 or atu:Atu1595 or esi:Exig_1536 or msm:MSMEG_6616 or svt:SVTN_37385 | -
carbonyl reductase | NNK (carcinogen) + NADPH + H+ <-> 4-(Methylnitrosamino)-1-(3-pyridyl)-1-butanol + NADP | cytosol | 1.1.1.146, 1.1.1.184, 1.3.1.20 | scu:SCE1572_17400 | -
glutathione-S-transferase | 2,3-Epoxyaflatoxin B1 + GSH <-> Aflatoxin B1exo-8,9-epoxide-GSH | cytosol | 2.5.1.18 | app:CAP2UW1_3233 or abs:AZOBR_p1130155 or syr:SynRCC307_0797 or bbt:BBta_6889 or hsi:BOX17_13615 | -
1,1-Dichloroethylene-Epoxide:Glutathione S-(Chloroepoxyethyl)Transferase [2-(S-Glutathionyl)Acetyl-Chloride-Forming] | 2,2-Dichlorooxirane + GSH <-> 2-(S-Glutathionyl)acetyl chloride + H+ + Cl- | cytosol | 2.5.1.18 | app:CAP2UW1_3233 or abs:AZOBR_p1130155 or syr:SynRCC307_0797 or bbt:BBta_6889 or hsi:BOX17_13615 | -
Trichloroethene:Glutathione S-(1,2-Dichlorovinyl)Transferase | TCE + GSH <-> DCVG + H+ + Cl- | cytosol | 2.5.1.18 | app:CAP2UW1_3233 or abs:AZOBR_p1130155 or syr:SynRCC307_0797 or bbt:BBta_6889 or hsi:BOX17_13615 | -
2-(S-Glutathionyl)Acetyl-Chloride:Glutathione 2-(S-Glutathionyl)Acetyltransferase | GSH + 2-(S-Glutathionyl)acetyl chloride <-> 2-(S-Glutathionyl)acetyl glutathione + H+ + Cl- | cytosol | 2.5.1.18 | app:CAP2UW1_3233 or abs:AZOBR_p1130155 or syr:SynRCC307_0797 or bbt:BBta_6889 or hsi:BOX17_13615 | -
Chloroacetyl-Chloride:Glutathione S-Chloroacetyltransferase | Chloroacetyl chloride + GSH <-> S-(2-Chloroacetyl)glutathione + H+ + Cl- | cytosol | 2.5.1.18 | app:CAP2UW1_3233 or abs:AZOBR_p1130155 or syr:SynRCC307_0797 or bbt:BBta_6889 or hsi:BOX17_13615 | -
1-Nitro-5-Hydroxy-6-Glutathionyl-5,6-Dihydronaphthalene Glutathione-Lyase (Epoxide-Forming) | 1-Nitronaphthalene-5,6-oxide + GSH <-> 1-Nitro-5-hydroxy-6-glutathionyl-5,6-dihydronaphthalene | cytosol | 2.5.1.18 | app:CAP2UW1_3233 or abs:AZOBR_p1130155 or syr:SynRCC307_0797 or bbt:BBta_6889 or hsi:BOX17_13615 | -
1-Nitro-7-Hydroxy-8-Glutathionyl-7,8-Dihydronaphthalene Glutathione-Lyase (Epoxide-Forming) | 1-Nitronaphthalene-7,8-oxide + GSH <-> 1-Nitro-7-hydroxy-8-glutathionyl-7,8-dihydronaphthalene | cytosol | 2.5.1.18 | app:CAP2UW1_3233 or abs:AZOBR_p1130155 or syr:SynRCC307_0797 or bbt:BBta_6889 or hsi:BOX17_13615 | -
2,3-Dihydro-2-S-Glutathionyl-3-Hydroxy Bromobenzene Glutathione-Lyase (Epoxide-Forming) | Bromobenzene-2,3-oxide + GSH <-> 2,3-Dihydro-2-S-glutathionyl-3-hydroxy bromobenzene | cytosol | 2.5.1.18 | app:CAP2UW1_3233 or abs:AZOBR_p1130155 or syr:SynRCC307_0797 or bbt:BBta_6889 or hsi:BOX17_13615 | -
(1S)-Hydroxy-(2S)-Glutathionyl-1,2-Dihydronaphthalene Glutathione-Lyase (Epoxide-Forming) | (1S,2R)-Naphthalene epoxide + GSH <-> (1S)-Hydroxy-(2S)-glutathionyl-1,2-dihydronaphthalene | cytosol | 2.5.1.18 | app:CAP2UW1_3233 or abs:AZOBR_p1130155 or syr:SynRCC307_0797 or bbt:BBta_6889 or hsi:BOX17_13615 | -
S-(2,2-Dichloro-1-Hydroxy)Ethyl-Glutathione 2,2-Dichloroacetaldehyde-Lyase (Glutathione-Forming) | 2,2-Dichloroacetaldehyde + GSH <-> S-(2,2-Dichloro-1-hydroxy)ethyl glutathione | cytosol | 2.5.1.18 | app:CAP2UW1_3233 or abs:AZOBR_p1130155 or syr:SynRCC307_0797 or bbt:BBta_6889 or hsi:BOX17_13615 | -
4,5-Dihydro-4-Hydroxy-5-S-Glutathionyl-Benzo[A]Pyrene Glutathione-Lyase (Epoxide-Forming) | Benzo[a]pyrene-4,5-oxide + GSH <-> 4,5-Dihydro-4-hydroxy-5-S-glutathionyl-benzo[a]pyrene | cytosol | 2.5.1.18 | app:CAP2UW1_3233 or abs:AZOBR_p1130155 or syr:SynRCC307_0797 or bbt:BBta_6889 or hsi:BOX17_13615 | -
2-Bromoacetaldehyde:Glutathione S-(Formylmethyl)Transferase | 2-Bromoacetaldehyde + GSH <-> HBr + S-(Formylmethyl)glutathione + H+ | cytosol | 2.5.1.18 | app:CAP2UW1_3233 or abs:AZOBR_p1130155 or syr:SynRCC307_0797 or bbt:BBta_6889 or hsi:BOX17_13615 | -
1,2-Dibromoethane:Glutathione Ethylenetransferase | 1,2-Dibromoethane + GSH <-> Glutathione episulfonium ion + H+ + 2 HBr | cytosol | 2.5.1.18 | app:CAP2UW1_3233 or abs:AZOBR_p1130155 or syr:SynRCC307_0797 or bbt:BBta_6889 or hsi:BOX17_13615 | -
(1R)-Glutathionyl-(2R)-Hydroxy-1,2-Dihydronaphthalene Glutathione-Lyase (Epoxide-Forming) | GSH + (1S,2R)-Naphthalene epoxide <-> (1R)-Glutathionyl-(2R)-hydroxy-1,2-dihydronaphthalene | cytosol | 2.5.1.18 | app:CAP2UW1_3233 or abs:AZOBR_p1130155 or syr:SynRCC307_0797 or bbt:BBta_6889 or hsi:BOX17_13615 | -
3,4-Dihydro-3-Hydroxy-4-S-Glutathionyl Bromobenzene Glutathione-Lyase (Epoxide-Forming) | Bromobenzene-3,4-oxide + GSH <-> 3,4-Dihydro-3-hydroxy-4-S-glutathionyl bromobenzene | cytosol | 2.5.1.18 | app:CAP2UW1_3233 or abs:AZOBR_p1130155 or syr:SynRCC307_0797 or bbt:BBta_6889 or hsi:BOX17_13615 | -
1-Nitro-5-Glutathionyl-6-Hydroxy-5,6-Dihydronaphthalene Glutathione-Lyase (Epoxide-Forming) | GSH + 1-Nitronaphthalene-5,6-oxide <-> 1-Nitro-5-glutathionyl-6-hydroxy-5,6-dihydronaphthalene | cytosol | 2.5.1.18 | app:CAP2UW1_3233 or abs:AZOBR_p1130155 or syr:SynRCC307_0797 or bbt:BBta_6889 or hsi:BOX17_13615 | -
(1R)-Hydroxy-(2R)-Glutathionyl-1,2-Dihydronaphthalene Glutathione-Lyase (Epoxide-Forming) | (1R,2S)-Naphthalene epoxide + GSH <-> (1R)-Hydroxy-(2R)-glutathionyl-1,2-dihydronaphthalene | cytosol | 2.5.1.18 | app:CAP2UW1_3233 or abs:AZOBR_p1130155 or syr:SynRCC307_0797 or bbt:BBta_6889 or hsi:BOX17_13615 | -
1-Nitro-7-Glutathionyl-8-Hydroxy-7,8-Dihydronaphthalene Glutathione-Lyase (Epoxide-Forming) | GSH + 1-Nitronaphthalene-7,8-oxide <-> 1-Nitro-7-glutathionyl-8-hydroxy-7,8-dihydronaphthalene | cytosol | 2.5.1.18 | app:CAP2UW1_3233 or abs:AZOBR_p1130155 or syr:SynRCC307_0797 or bbt:BBta_6889 or hsi:BOX17_13615 | -
bromobenzene-3,4-oxide hydrolase | H2O + Bromobenzene-3,4-oxide <-> Bromobenzene-3,4-dihydrodiol | cytosol | 3.3.2.9 | fal:FRAAL3740 or fra:Francci3_2199 | -
(1R,2S)-naphthalene 1,2-oxide hydrolase | H2O + (1R,2S)-Naphthalene epoxide <-> trans-1,2-Dihydronaphthalene-1,2-diol | cytosol | 3.3.2.9 | fal:FRAAL3740 or fra:Francci3_2199 | -
epoxide hydrolase | H2O + 2,3-Epoxyaflatoxin B1 <-> Aflatoxin B1 diol | cytosol | 3.3.2.9 | fal:FRAAL3740 or fra:Francci3_2199 | -
microsomal epoxide hydrolase | 1a,11b-Dihydro-4,9-dimethylbenz[a]anthra[3,4-b]oxirene + H2O <-> trans-3,4-Dihydro-3,4-dihydroxy-7,12-dimethylbenz[a]anthracene | cytosol | 3.3.2.9 | fal:FRAAL3740 or fra:Francci3_2199 | -
(1S,2R)-naphthalene 1,2-oxide hydrolase | H2O + (1S,2R)-Naphthalene epoxide <-> 1,2-Dihydronaphthalene-1,2-diol | cytosol | 3.3.2.9 | fal:FRAAL3740 or fra:Francci3_2199 | -
benzo[a]pyrene-7,8-oxide hydrolase | Benzo[a]pyrene-7,8-oxide + H2O <-> Benzo[a]pyrene-cis-7,8-dihydrodiol | cytosol | 3.3.2.9 | fal:FRAAL3740 or fra:Francci3_2199 | -
7,8-dihydro-7-hydroxy-8-S-glutathionyl-benzo[a]pyrene hydrolase | Benzo[a]pyrene-cis-7,8-dihydrodiol + GSH <-> 7,8-Dihydro-7-hydroxy-8-S-glutathionyl-benzo[a]pyrene + H2O | cytosol | 2.5.1.18 | app:CAP2UW1_3233 or abs:AZOBR_p1130155 or syr:SynRCC307_0797 or bbt:BBta_6889 or hsi:BOX17_13615 | -
1-nitronaphthalene-5,6-oxide hydrolase | H2O + 1-Nitronaphthalene-5,6-oxide <-> 1,2-Dihydro-5-nitro-1,2-naphthalenediol | cytosol | 3.3.2.9 | fal:FRAAL3740 or fra:Francci3_2199 | -
microsomal epoxide hydrolase | 7,12-Dimethylbenz[a]anthracene 5,6-oxide + H2O <-> trans-5,6-Dihydro-5,6-dihydroxy-7,12-dimethylbenz[a]anthracene | cytosol | 3.3.2.9 | fal:FRAAL3740 or fra:Francci3_2199 | -
bromobenzene-2,3-oxide hydrolase | H2O + Bromobenzene-2,3-oxide <-> Bromobenzene-2,3-dihydrodiol | cytosol | 3.3.2.9 | fal:FRAAL3740 or fra:Francci3_2199 | -
Chloral:NAD(P)+ oxidoreductase | NAD + Chloral hydrate -> Trichloroacetate + NADH + 2 H+ | cytosol | 1.2.1.5 | rha:RHA1_ro01724 | -

Subsystem: Metabolism of xenobiotics by cytochrome P450